Organism: Manihot esculenta
Source: PlantRegMap
Method: promoter scan with the factor's binding motif, no further support

Genes with the motif in their promoter (489):
Manes.04G014700, Manes.03G113000, Manes.04G142100, Manes.07G143100, Manes.01G264100, Manes.05G157800, Manes.09G181300, Manes.10G037700, Manes.13G010500, Manes.12G078400, Manes.18G016200, Manes.16G062500, Manes.09G139000, Manes.13G148100, Manes.18G146000, Manes.13G048500, Manes.16G003100, Manes.08G017400, Manes.18G059400, Manes.04G114500, Manes.09G103500, Manes.15G053100, Manes.12G057600, Manes.S069900, Manes.13G146200,
Manes.02G020800, Manes.14G166500, Manes.06G163900, Manes.05G120600, Manes.11G066400, Manes.03G003800, Manes.18G125100, Manes.14G139500, Manes.11G143000, Manes.15G133100, Manes.04G014300, Manes.08G156000, Manes.17G056800, Manes.12G158900, Manes.15G037600, Manes.11G142400, Manes.06G095100, Manes.18G105400, Manes.04G165700, Manes.14G084200, Manes.12G121600, Manes.18G103000, Manes.13G140000, Manes.16G121300, Manes.02G191800,
Manes.07G112500, Manes.12G058900, Manes.05G085500, Manes.09G097800, Manes.15G111700, Manes.02G205700, Manes.14G161900, Manes.01G233600, Manes.14G021700, Manes.14G119200, Manes.18G054300, Manes.14G120100, Manes.12G134100, Manes.18G056500, Manes.S018300, Manes.05G076300, Manes.15G153300, Manes.07G048000, Manes.10G110600, Manes.04G105500, Manes.07G019100, Manes.12G012000, Manes.02G137800, Manes.17G070200, Manes.06G009800,
Manes.09G014800, Manes.08G168300, Manes.18G057000, Manes.15G039000, Manes.17G080200, Manes.02G130100, Manes.14G079500, Manes.06G098800, Manes.18G117600, Manes.08G074900, Manes.07G081300, Manes.01G174900, Manes.04G119300, Manes.12G103600, Manes.08G015800, Manes.09G034300, Manes.02G077900, Manes.18G145000, Manes.10G015300, Manes.01G164400, Manes.11G154600, Manes.10G037600, Manes.09G040700, Manes.09G056000, Manes.01G145700,
Manes.01G233400, Manes.18G053900, Manes.15G106400, Manes.02G146700, Manes.S095000, Manes.14G065300, Manes.07G015400, Manes.07G094800, Manes.16G046700, Manes.17G086800, Manes.12G115600, Manes.13G043300, Manes.15G090900, Manes.10G031800, Manes.02G215600, Manes.03G053900, Manes.11G025800, Manes.13G100300, Manes.02G087400, Manes.01G228200, Manes.05G193000, Manes.03G065200, Manes.14G046000, Manes.14G143200, Manes.09G063300,
Manes.S079600, Manes.10G116700, Manes.04G139700, Manes.11G024600, Manes.02G059300, Manes.S028100, Manes.18G013700, Manes.07G103000, Manes.S047200, Manes.15G028900, Manes.02G160700, Manes.08G018000, Manes.09G030000, Manes.01G141000, Manes.18G116600, Manes.01G239300, Manes.01G241200, Manes.01G256700, Manes.15G018000, Manes.01G021300, Manes.05G132700, Manes.11G010400, Manes.01G200500, Manes.17G006500, Manes.01G049900,
Manes.15G132300, Manes.03G172900, Manes.16G132900, Manes.11G103300, Manes.09G113800, Manes.01G225000, Manes.03G141600, Manes.06G083200, Manes.16G114100, Manes.12G104600, Manes.10G022600, Manes.06G099800, Manes.16G069500, Manes.05G177900, Manes.16G083400, Manes.01G178400, Manes.06G149700, Manes.15G189600, Manes.13G018400, Manes.11G159700, Manes.14G123400, Manes.03G051900, Manes.16G010500, Manes.11G137100, Manes.16G100600,
Manes.04G129300, Manes.14G163100, Manes.13G074200, Manes.04G153200, Manes.04G134300, Manes.01G088000, Manes.05G081200, Manes.02G144500, Manes.07G012600, Manes.14G162400, Manes.11G131800, Manes.09G168700, Manes.15G011100, Manes.11G161200, Manes.08G135200, Manes.05G011700, Manes.09G006500, Manes.14G128800, Manes.12G057500, Manes.03G041200, Manes.14G155600, Manes.04G024200, Manes.06G177200, Manes.06G063900, Manes.S037800,
Manes.04G041500, Manes.17G098400, Manes.03G046200, Manes.15G147400, Manes.09G041500, Manes.16G069800, Manes.14G141300, Manes.18G106200, Manes.01G081300, Manes.06G107100, Manes.06G027100, Manes.12G142200, Manes.06G048500, Manes.11G074500, Manes.11G162400, Manes.14G170700, Manes.01G141200, Manes.13G118800, Manes.13G042100, Manes.01G204300, Manes.14G129000, Manes.01G196100, Manes.08G061800, Manes.14G154000, Manes.03G086900,
Manes.10G125100, Manes.09G101900, Manes.17G063100, Manes.01G186700, Manes.06G156500, Manes.04G006900, Manes.16G073100, Manes.02G021000, Manes.01G071800, Manes.02G096700, Manes.11G133000, Manes.14G069200, Manes.03G011700, Manes.15G028100, Manes.08G073100, Manes.02G086000, Manes.17G002200, Manes.11G132500, Manes.13G141000, Manes.01G157600, Manes.07G113900, Manes.03G057600, Manes.02G135300, Manes.01G028800, Manes.09G107600,
Manes.04G074200, Manes.01G012800, Manes.08G062600, Manes.11G056800, Manes.11G020100, Manes.14G061800, Manes.06G129600, Manes.06G103000, Manes.08G014800, Manes.02G099500, Manes.03G046300, Manes.11G079800, Manes.01G180800, Manes.05G155800, Manes.08G122200, Manes.13G049800, Manes.03G152700, Manes.14G147900, Manes.03G127500, Manes.12G003500, Manes.18G007700, Manes.17G074900, Manes.03G211700, Manes.13G058000, Manes.07G065200,
Manes.11G047100, Manes.08G094500, Manes.09G037500, Manes.10G110300, Manes.11G012700, Manes.09G127800, Manes.01G167500, Manes.04G155100, Manes.05G161300, Manes.17G001800, Manes.01G029500, Manes.13G028300, Manes.10G135700, Manes.15G066900, Manes.07G086900, Manes.13G031400, Manes.08G075400, Manes.12G081800, Manes.13G130500, Manes.03G170800, Manes.01G252600, Manes.14G112400, Manes.04G077100, Manes.05G081400, Manes.11G117700,
Manes.11G125300, Manes.14G071800, Manes.01G138100, Manes.18G095200, Manes.11G020500, Manes.16G077400, Manes.03G150200, Manes.18G043000, Manes.11G072200, Manes.11G040200, Manes.06G114900, Manes.03G081900, Manes.13G028200, Manes.05G070500, Manes.01G127900, Manes.14G158400, Manes.03G192000, Manes.09G120700, Manes.06G027600, Manes.08G022100, Manes.03G153200, Manes.13G006800, Manes.08G037900, Manes.15G007400, Manes.11G017300,
Manes.15G020300, Manes.16G096500, Manes.01G034500, Manes.16G051200, Manes.14G169300, Manes.01G175100, Manes.04G017600, Manes.18G071800, Manes.02G104100, Manes.13G062700, Manes.04G112300, Manes.18G072700, Manes.01G111400, Manes.05G107800, Manes.14G108600, Manes.09G062500, Manes.03G020100, Manes.14G048900, Manes.14G018200, Manes.17G066300, Manes.02G006900, Manes.18G026600, Manes.11G074000, Manes.07G085200, Manes.18G100600,
Manes.02G164500, Manes.01G012500, Manes.06G156800, Manes.08G098400, Manes.12G134200, Manes.17G093400, Manes.05G149000, Manes.02G210800, Manes.18G146200, Manes.05G038600, Manes.18G040800, Manes.12G017500, Manes.07G115900, Manes.14G110100, Manes.15G161600, Manes.10G003900, Manes.03G071900, Manes.12G093900, Manes.13G149500, Manes.17G097100, Manes.07G092400, Manes.S070000, Manes.16G071300, Manes.04G052600, Manes.16G131000,
Manes.12G077900, Manes.02G068100, Manes.13G033300, Manes.16G021300, Manes.03G115000, Manes.12G140100, Manes.17G090700, Manes.18G010800, Manes.10G049200, Manes.04G058300, Manes.01G058200, Manes.09G148500, Manes.08G078600, Manes.11G052400, Manes.11G011400, Manes.16G131500, Manes.06G018500, Manes.02G108000, Manes.14G030700, Manes.04G073000, Manes.17G067700, Manes.S088800, Manes.09G081000, Manes.16G023900, Manes.05G039700,
Manes.15G098600, Manes.11G102400, Manes.06G081400, Manes.01G024700, Manes.02G013200, Manes.05G007600, Manes.10G091000, Manes.05G063400, Manes.05G095500, Manes.05G126400, Manes.15G171000, Manes.15G039700, Manes.17G110000, Manes.15G074000, Manes.15G100700, Manes.10G084500, Manes.18G120300, Manes.14G130500, Manes.14G008500, Manes.02G091700, Manes.10G125200, Manes.05G113800, Manes.03G163200, Manes.12G117400, Manes.05G192200,
Manes.17G119300, Manes.12G112800, Manes.04G041100, Manes.01G201600, Manes.02G189300, Manes.03G158200, Manes.15G140100, Manes.02G092500, Manes.13G117400, Manes.12G003400, Manes.11G087500, Manes.09G094200, Manes.01G162100, Manes.02G213300, Manes.01G143800, Manes.01G249500, Manes.02G183800, Manes.S027500, Manes.10G149800, Manes.05G064200, Manes.08G090300, Manes.04G077000, Manes.10G089600, Manes.09G108700, Manes.12G079600,
Manes.18G042200, Manes.16G138000, Manes.07G028900, Manes.14G102200, Manes.17G105600, Manes.06G125800, Manes.08G117600, Manes.01G191600, Manes.01G242500, Manes.11G126900, Manes.10G085000, Manes.S048400, Manes.07G094700, Manes.15G186000, Manes.02G022500, Manes.01G052200, Manes.07G069200, Manes.10G039100, Manes.05G099700, Manes.08G026900, Manes.15G040100, Manes.05G019800, Manes.04G113600, Manes.13G063800, Manes.18G078500,
Manes.13G031000, Manes.04G018800, Manes.16G103800, Manes.14G064500, Manes.08G013300, Manes.09G186200, Manes.18G116400, Manes.S008000, Manes.18G026200, Manes.08G025600, Manes.17G088400, Manes.03G019700, Manes.04G163000, Manes.01G177600

Regulon: Manes.02G179100 targets
